# Fatty acid degradation - Rhizobium bangladeshense
KEGG pathway rban00071
Organism: Rhizobium bangladeshense (Prokaryotes > Bacteria > Alphaproteobacteria > Rhizobium)
Genes are placed on KEGG's reference pathway by orthology. The organism may not use every step.
Only part of this genome's gene assignments is listed here.
Class: Metabolism > Lipid metabolism

## beta-Oxidation (module M00087, complete in this genome)
Step 1: Palmitoyl-CoA => trans-Hexadec-2-enoyl-CoA. Palmitoyl-CoA + FAD <=> trans-Hexadec-2-enoyl-CoA + FADH2 (R01279, EC 1.3.8.7). Catalysed by acyl-CoA dehydrogenase: J2J98_20565, J2J98_28800.
Step 2: trans-Hexadec-2-enoyl-CoA <=> (S)-3-Hydroxyhexadecanoyl-CoA. (S)-3-Hydroxyhexadecanoyl-CoA <=> trans-Hexadec-2-enoyl-CoA + H2O (R04738, EC 4.2.1.17). Catalysed by enoyl-CoA hydratase: J2J98_01755; 3-hydroxyacyl-CoA dehydrogenase / enoyl-CoA hydratase / 3-hydroxybutyryl-CoA epimerase: J2J98_02715.
Step 3: (S)-3-Hydroxyhexadecanoyl-CoA <=> 3-Oxopalmitoyl-CoA. (S)-3-Hydroxyhexadecanoyl-CoA + NAD+ <=> 3-Oxopalmitoyl-CoA + NADH + H+ (R04737, EC 1.1.1.35). Catalysed by 3-hydroxyacyl-CoA dehydrogenase / enoyl-CoA hydratase / 3-hydroxybutyryl-CoA epimerase: J2J98_02715.
Step 4: 3-Oxopalmitoyl-CoA <=> Tetradecanoyl-CoA + Acetyl-CoA. Reaction R03991.
Step 5: Tetradecanoyl-CoA => trans-Tetradec-2-enoyl-CoA. Tetradecanoyl-CoA + FAD <=> trans-Tetradec-2-enoyl-CoA + FADH2 (R03990, EC 1.3.8.7). Catalysed by acyl-CoA dehydrogenase: J2J98_20565, J2J98_28800.
Step 6: trans-Tetradec-2-enoyl-CoA <=> (S)-3-Hydroxytetradecanoyl-CoA. (S)-3-Hydroxytetradecanoyl-CoA <=> trans-Tetradec-2-enoyl-CoA + H2O (R04740, EC 4.2.1.17). Catalysed by enoyl-CoA hydratase: J2J98_01755; 3-hydroxyacyl-CoA dehydrogenase / enoyl-CoA hydratase / 3-hydroxybutyryl-CoA epimerase: J2J98_02715.
Step 7: (S)-3-Hydroxytetradecanoyl-CoA <=> 3-Oxotetradecanoyl-CoA. (S)-3-Hydroxytetradecanoyl-CoA + NAD+ <=> 3-Oxotetradecanoyl-CoA + NADH (R04739, EC 1.1.1.35). Catalysed by 3-hydroxyacyl-CoA dehydrogenase / enoyl-CoA hydratase / 3-hydroxybutyryl-CoA epimerase: J2J98_02715.
Step 8: 3-Oxotetradecanoyl-CoA <=> Lauroyl-CoA + Acetyl-CoA. Reaction R03858.
Step 9: Lauroyl-CoA => 2-trans-Dodecenoyl-CoA. Lauroyl-CoA + FAD <=> 2-trans-Dodecenoyl-CoA + FADH2 (R03857, EC 1.3.8.7). Catalysed by acyl-CoA dehydrogenase: J2J98_20565, J2J98_28800.
Step 10: 2-trans-Dodecenoyl-CoA <=> (S)-3-Hydroxydodecanoyl-CoA. (S)-3-Hydroxydodecanoyl-CoA <=> 2-trans-Dodecenoyl-CoA + H2O (R04170, EC 4.2.1.17). Catalysed by enoyl-CoA hydratase: J2J98_01755; 3-hydroxyacyl-CoA dehydrogenase / enoyl-CoA hydratase / 3-hydroxybutyryl-CoA epimerase: J2J98_02715.
Step 11: (S)-3-Hydroxydodecanoyl-CoA <=> 3-Oxododecanoyl-CoA. (S)-3-Hydroxydodecanoyl-CoA + NAD+ <=> 3-Oxododecanoyl-CoA + NADH + H+ (R04741, EC 1.1.1.35). Catalysed by 3-hydroxyacyl-CoA dehydrogenase / enoyl-CoA hydratase / 3-hydroxybutyryl-CoA epimerase: J2J98_02715.
Step 12: 3-Oxododecanoyl-CoA <=> Decanoyl-CoA + Acetyl-CoA. Reaction R04742.
Step 13: Decanoyl-CoA => trans-Dec-2-enoyl-CoA. Decanoyl-CoA + FAD <=> trans-Dec-2-enoyl-CoA + FADH2 (R04754, EC 1.3.8.7). Catalysed by acyl-CoA dehydrogenase: J2J98_20565, J2J98_28800.
Step 14: trans-Dec-2-enoyl-CoA <=> (S)-Hydroxydecanoyl-CoA. (S)-Hydroxydecanoyl-CoA <=> trans-Dec-2-enoyl-CoA + H2O (R04744, EC 4.2.1.17). Catalysed by enoyl-CoA hydratase: J2J98_01755; 3-hydroxyacyl-CoA dehydrogenase / enoyl-CoA hydratase / 3-hydroxybutyryl-CoA epimerase: J2J98_02715.
Step 15: (S)-Hydroxydecanoyl-CoA <=> 3-Oxodecanoyl-CoA. Reaction R04743.
Step 16: 3-Oxodecanoyl-CoA <=> Octanoyl-CoA + Acetyl-CoA. Reaction R03778.
Step 17: Octanoyl-CoA => trans-Oct-2-enoyl-CoA. Octanoyl-CoA + FAD <=> trans-Oct-2-enoyl-CoA + FADH2 (R03777, EC 1.3.8.7). Catalysed by acyl-CoA dehydrogenase: J2J98_20565, J2J98_28800.
Step 18: trans-Oct-2-enoyl-CoA <=> (S)-3-Hydroxyoctanoyl-CoA. (S)-3-Hydroxyoctanoyl-CoA <=> trans-Oct-2-enoyl-CoA + H2O (R04746, EC 4.2.1.17). Catalysed by enoyl-CoA hydratase: J2J98_01755; 3-hydroxyacyl-CoA dehydrogenase / enoyl-CoA hydratase / 3-hydroxybutyryl-CoA epimerase: J2J98_02715.
Step 19: (S)-3-Hydroxyoctanoyl-CoA <=> 3-Oxooctanoyl-CoA. (S)-3-Hydroxyoctanoyl-CoA + NAD+ <=> 3-Oxooctanoyl-CoA + NADH + H+ (R04745, EC 1.1.1.35). Catalysed by 3-hydroxyacyl-CoA dehydrogenase / enoyl-CoA hydratase / 3-hydroxybutyryl-CoA epimerase: J2J98_02715.
Step 20: 3-Oxooctanoyl-CoA <=> Hexanoyl-CoA + Acetyl-CoA. Reaction R04747.
Step 21: Hexanoyl-CoA => trans-Hex-2-enoyl-CoA. Hexanoyl-CoA + FAD <=> trans-Hex-2-enoyl-CoA + FADH2 (R04751, EC 1.3.8.1, 1.3.8.7). Catalysed by butyryl-CoA dehydrogenase: J2J98_28085; acyl-CoA dehydrogenase: J2J98_20565, J2J98_28800.
Step 22: trans-Hex-2-enoyl-CoA <=> (S)-Hydroxyhexanoyl-CoA. (S)-Hydroxyhexanoyl-CoA <=> trans-Hex-2-enoyl-CoA + H2O (R04749, EC 4.2.1.17). Catalysed by enoyl-CoA hydratase: J2J98_01755; 3-hydroxyacyl-CoA dehydrogenase / enoyl-CoA hydratase / 3-hydroxybutyryl-CoA epimerase: J2J98_02715.
Step 23: (S)-Hydroxyhexanoyl-CoA <=> 3-Oxohexanoyl-CoA. (S)-Hydroxyhexanoyl-CoA + NAD+ <=> 3-Oxohexanoyl-CoA + NADH + H+ (R04748, EC 1.1.1.35). Catalysed by 3-hydroxyacyl-CoA dehydrogenase / enoyl-CoA hydratase / 3-hydroxybutyryl-CoA epimerase: J2J98_02715.
Step 24: 3-Oxohexanoyl-CoA <=> Butanoyl-CoA + Acetyl-CoA. Acetyl-CoA + Butanoyl-CoA <=> CoA + 3-Oxohexanoyl-CoA (R01177, EC 2.3.1.9). Catalysed by acetyl-CoA C-acetyltransferase: J2J98_02710, J2J98_20435, J2J98_22160, J2J98_26370, J2J98_28080.
Step 25: Butanoyl-CoA => Crotonoyl-CoA. Butanoyl-CoA + FAD <=> FADH2 + Crotonoyl-CoA (R01175, EC 1.3.8.1, 1.3.8.7). Catalysed by butyryl-CoA dehydrogenase: J2J98_28085; acyl-CoA dehydrogenase: J2J98_20565, J2J98_28800.
Step 26: Crotonoyl-CoA <=> (S)-3-Hydroxybutanoyl-CoA. (S)-3-Hydroxybutanoyl-CoA <=> Crotonoyl-CoA + H2O (R03026, EC 4.2.1.17). Catalysed by enoyl-CoA hydratase: J2J98_01755; 3-hydroxyacyl-CoA dehydrogenase / enoyl-CoA hydratase / 3-hydroxybutyryl-CoA epimerase: J2J98_02715.
Step 27: (S)-3-Hydroxybutanoyl-CoA <=> Acetoacetyl-CoA. (S)-3-Hydroxybutanoyl-CoA + NAD+ <=> Acetoacetyl-CoA + NADH + H+ (R01975, EC 1.1.1.35). Catalysed by 3-hydroxyacyl-CoA dehydrogenase / enoyl-CoA hydratase / 3-hydroxybutyryl-CoA epimerase: J2J98_02715.
Step 28: Acetoacetyl-CoA <=> Acetyl-CoA. 2 Acetyl-CoA <=> CoA + Acetoacetyl-CoA (R00238, EC 2.3.1.9). Catalysed by acetyl-CoA C-acetyltransferase: J2J98_02710, J2J98_20435, J2J98_22160, J2J98_26370, J2J98_28080.

## Further reactions
  Hexadecanoic acid <=> Palmitoyl-CoA. ATP + Hexadecanoic acid + CoA <=> AMP + Palmitoyl-CoA + Diphosphate (R01280, EC 6.2.1.3). Catalysed by long-chain-fatty-acid---CoA ligase: J2J98_02330.
  (S)-3-Hydroxybutanoyl-CoA <=> (R)-3-Hydroxybutanoyl-CoA (R03276, EC 5.1.2.3). Catalysed by 3-hydroxyacyl-CoA dehydrogenase / enoyl-CoA hydratase / 3-hydroxybutyryl-CoA epimerase: J2J98_02715.
  Acyl-carrier protein + Long-chain fatty acid <=> Long-chain acyl-[acyl-carrier protein]. ATP + Long-chain fatty acid + Acyl-carrier protein <=> AMP + Diphosphate + Long-chain acyl-[acyl-carrier protein] (R01406, EC 6.2.1.20). Catalysed by acyl-[acyl-carrier-protein]-phospholipid O-acyltransferase / long-chain-fatty-acid--[acyl-carrier-protein] ligase: J2J98_05095.
  Glutaryl-CoA => Crotonoyl-CoA. Glutaryl-CoA + FAD <=> FADH2 + Crotonoyl-CoA + CO2 (R02487, EC 1.3.8.6). Catalysed by glutaryl-CoA dehydrogenase: J2J98_25110.
  Primary alcohol <=> Aldehyde. Primary alcohol + NAD+ <=> Aldehyde + NADH + H+ (R00623, EC 1.1.1.1). Catalysed by alcohol dehydrogenase: J2J98_05975, J2J98_12390; S-(hydroxymethyl)glutathione dehydrogenase / alcohol dehydrogenase: J2J98_11180, J2J98_23005; alcohol dehydrogenase, propanol-preferring: adhP (J2J98_02895), J2J98_02900, J2J98_29730.
  Aldehyde <=> Fatty acid. Aldehyde + NAD+ + H2O <=> Fatty acid + NADH + H+ (R00631, EC 1.2.1.3). Catalysed by aldehyde dehydrogenase (NAD+): J2J98_08845, J2J98_23265.
  Oxidized rubredoxin => Reduced rubredoxin. 2 Reduced rubredoxin + NAD+ + H+ <=> 2 Oxidized rubredoxin + NADH (R02000, EC 1.18.1.3). Catalysed by 3-phenylpropionate/trans-cinnamate dioxygenase ferredoxin reductase component: J2J98_06730, J2J98_13275, J2J98_26005.

## Modules complete in this genome
  beta-Oxidation, acyl-CoA synthesis (M00086)
  beta-Oxidation (M00087)
